FMN biosynthesis in Streptomyces roseus

Class: Cofactor biosynthesis. Proteins placed by automatic annotation (unreviewed entries).

Sub-pathway: FMN from riboflavin (ATP route)
Step 1 of 1: riboflavin kinase (EC 2.7.1.26); FAD synthase (EC 2.7.7.2). Genes: ACS04_21950 (A0A0J6XM08)
  riboflavin + ATP = FMN + ADP + H(+) [RHEA:14357]
  FMN + ATP + H(+) = FAD + diphosphate [RHEA:17237]
